Propanoate degradation in Micromonospora arborensis

Class: Organic acid metabolism. Proteins placed by automatic annotation (unreviewed entries).

Member: aconitate hydratase (EC 4.2.1.3). Genes: acnA (C7C45_30180, A0A318NF44), acnA (C7C45_03570, A0A318NSV0)
  citrate = D-threo-isocitrate [RHEA:10336]
Member: 3-isopropylmalate dehydratase (EC 4.2.1.33). Genes: leuC (C7C45_05345, A0A318NU29)
  (2R,3S)-3-isopropylmalate = (2S)-2-isopropylmalate [RHEA:32287]
